Organism: Neisseria gonorrhoeae FA 1090. Proteins placed by automatic annotation (unreviewed entries).

Sub-pathway: chorismate from D-erythrose 4-phosphate and phosphoenolpyruvate
Step 1 of 7: 3-deoxy-7-phosphoheptulonate synthase (EC 2.5.1.54). Genes: NGO_1695 (Q5F668)
  D-erythrose 4-phosphate + phosphoenolpyruvate + H2O = 7-phospho-2-dehydro-3-deoxy-D-arabino-heptonate + phosphate [RHEA:14717]

Pathway: chorismate biosynthesis (metabolic intermediate biosynthesis) in Neisseria gonorrhoeae FA 1090.
